Chloroalkane and chloroalkene degradation - Flavobacterium bizetiae
KEGG pathway fbi00625
Organism: Flavobacterium bizetiae (Prokaryotes > Bacteria > Bacteroidota > Flavobacterium)
The steps and any description are KEGG's general ones. This genome's genes are matched to them by orthology.
Class: Metabolism > Xenobiotics biodegradation and metabolism

[Reactions]
* Chloroacetaldehyde => Chloroacetic acid. Chloroacetaldehyde + NAD+ + H2O <=> Chloroacetic acid + NADH + H+ (R05286, EC 1.2.1.3). Catalysed by aldehyde dehydrogenase (NAD+): L0669_08445, L0669_21380.
* trans-3-Chloro-2-propene-1-ol => trans-3-Chloroallyl aldehyde. trans-3-Chloro-2-propene-1-ol + NAD+ <=> trans-3-Chloroallyl aldehyde + NADH + H+ (R05233, EC 1.1.1.1). Catalysed by acetaldehyde dehydrogenase / alcohol dehydrogenase: adhE (L0669_13225); alcohol dehydrogenase, propanol-preferring: adhP (L0669_16135).
* trans-3-Chloroallyl aldehyde => trans-3-Chloroacrylic acid. trans-3-Chloroallyl aldehyde + H2O <=> trans-3-Chloroacrylic acid + 2 H+ (R05237, EC 1.2.1.3). Catalysed by aldehyde dehydrogenase (NAD+): L0669_08445, L0669_21380.
* cis-3-Chloro-2-propene-1-ol => cis-3-Chloroallyl aldehyde. cis-3-Chloro-2-propene-1-ol + NAD+ <=> cis-3-Chloroallyl aldehyde + NADH + H+ (R05234, EC 1.1.1.1). Catalysed by acetaldehyde dehydrogenase / alcohol dehydrogenase: adhE; alcohol dehydrogenase, propanol-preferring: adhP.
* cis-3-Chloroallyl aldehyde => cis-3-Chloroacrylic acid. cis-3-Chloroallyl aldehyde + H2O <=> cis-3-Chloroacrylic acid + 2 H+ (R05238, EC 1.2.1.3). Catalysed by aldehyde dehydrogenase (NAD+): L0669_08445, L0669_21380.
